Fatty Acid Degradation in Micromonospora peucetia DSM 43363
Subsystem of EMBL GEMs Micromonospora peucetia DSM 43363, a genome-scale metabolic model of Micromonospora peucetia DSM 43363. It holds 3 reactions and 7 genes.
The model file names no subsystems; reactions are grouped by the subsystem or pathway that their identifiers have in BiGG, VMH, KEGG or MetaCyc, so a group may be only a fragment of its pathway.

1. Acyl-CoA dehydrogenase (butanoyl-CoA), EC 1.3.99.2
   Crotonoyl-CoA + H+ + NADH -> Butanoyl-CoA + NAD+  (cytosol)
   Genes: WP_091622477.1 or WP_091625231.1 or WP_091626653.1 or WP_091630430.1

2. Acyl-CoA dehydrogenase (hexanoyl-CoA), EC 1.3.1.44
   H+ + Trans-Hex-2-enoyl-CoA + NADH -> Hexanoyl-CoA (n-C6:0CoA) + NAD+  (cytosol)
   Genes: WP_091622477.1 or WP_091630430.1

3. Fatty acid  CoA ligase  tetradecanoate
   ATP + CoA + Tetradecanoate (n-C14:0) -> AMP + Diphosphate + Tetradecanoyl-CoA (n-C14:0CoA)  (cytosol)
   Genes: WP_091621452.1 or WP_091630201.1 or WP_091631511.1